# MCRIP2
Organism: Homo sapiens
Evidence: text mining, prediction, high-throughput screens or automatic expansion of pathway diagrams; not curated as such by hand
Identifier: Q9BUT9
Protein name: MAPK regulated corepressor interacting protein 2

Text-mined or predicted regulation:
1. Transcription factors without a cited paper, each regulates transcription of MCRIP2: CXXC4, ESR2, ETV4, HMGN3, KLF13, MAZ, NRF1, RARA, SREBF2, TGIF2, USF1, ZBTB11, ZHX1, ZHX2, ZNF207 [ReMap, DoRothEA confidence D]; EGR1, ESR1, MITF [PAZAR, DoRothEA confidence D]; KLF5, MXI1 [JASPAR, ReMap, DoRothEA confidence C]; POLR3A, TFAP2A, TFAP2C [ENCODE-proximal]; SREBF1 [ARACNe-GTEx, ReMap, DoRothEA confidence C]